Phenylacetate degradation in Streptomyces xinghaiensis

Class: Aromatic compound metabolism. Proteins placed by automatic annotation (unreviewed entries).

Member: phenylacetate--CoA ligase (EC 6.2.1.30). Genes: paaF (SFRA_002080, A0A3R7I7Y4)
  2-phenylacetate + ATP + CoA = phenylacetyl-CoA + AMP + diphosphate [RHEA:20956]
